# ABC transporters - Candidatus Hamiltonella defensa (Acyrthosiphon pisum)
KEGG pathway hde02010
Organism: Candidatus Hamiltonella defensa (Acyrthosiphon pisum) (Prokaryotes > Bacteria > Enterobacteria > Williamhamiltonella)
Genes are placed on KEGG's reference pathway by orthology. The organism may not use every step.
Class: Environmental Information Processing > Membrane transport

[Interactions and regulation (reference wiring, genes placed by orthology)]
Orthophosphate is linked to the complex of ptsB + pstA + pstC + pstS (relation type not given).
L-Glutamine is linked to the complex of glnQ + glnP + glnH (relation type not given).
L-Arginine is linked to the complex of artP + artM + artQ + artI (relation type not given).
L-Glutamate/L-Aspartate is linked to gltL (relation type not given).
Thiamine is linked to the complex of thiQ + thiP + tbpA (relation type not given).
Lipoprotein is linked to the complex of lolD + lolC/lolE (relation type not given).
Lipopolysaccharide is linked to the complex of yhbG + HDEF_0223 [lptG] + HDEF_0222 [lptF] (relation type not given).
D-Methionine is linked to the complex of metN + metI + metQ (relation type not given).
Phospholipid is linked to the complex of yrbF + yrbE + HDEF_1953 [mlaC] + yrbD (relation type not given).
Zinc cation is linked to the complex of znuC + znuB + znuA (relation type not given).
Fe2+/Manganese is linked to the complex of yfeB + yfeD + yfeC + yfeA (relation type not given).

[Genes]
tbpA (HDEF_0607): thiamin transporter subunit [K02064]
thiP (HDEF_0606): thiamin transport protein (ABC superfamily, membrane) [K02063]
thiQ (HDEF_0605): thiamin transport protein (ABC superfamily, atp_bind) [K02062; EC 7.6.2.15]
HDEF_1953: putative ABC-type transport system protein [K07323]
yrbD (HDEF_1952): putative organic solvent ABC transporter, cytoplasmic membrane protein [K02067]
yrbE (HDEF_1951): putative ABC transporter, permease protein [K02066]
yrbF (HDEF_1950): putative ABC-type transport system, resistance to organic solvents, ATP-binding protein [K02065]
pstS (HDEF_2256): high-affinity phosphate transport protein (ABC superfamily, peri_bind) [K02040]
pstC (HDEF_2255): high-affinity phosphate transport protein (ABC superfamily, membrane) [K02037]
pstA (HDEF_2254): high-affinity phosphate transport protein (ABC superfamily, membrane) [K02038]
ptsB (HDEF_2253): phosphate transport ATP-binding [K02036; EC 7.3.2.1]
glnH (HDEF_0376): high-affinity glutamine transport protein (ABC superfamily, peri_bind) [K10036]
glnP (HDEF_0377): high-affinity glutamine transport protein (ABC superfamily, membrane) [K10037]
glnQ (HDEF_0378): high-affinity glutamine transport protein (ABC superfamily, atp_bind) [K10038; EC 7.4.2.1]
artI (HDEF_1771): arginine transport protein (ABC superfamily, peri_bind) [K09997]
artQ (HDEF_1773): arginine transport protein (ABC superfamily, membrane) [K09998]
artM (HDEF_1772): arginine transport protein (ABC superfamily, membrane) [K09999]
artP (HDEF_1770): arginine transport protein (ABC superfamily, atp_bind) [K10000; EC 7.4.2.1]
gltL (HDEF_1618): glutamate-aspartate ABC transporter ATP-binding component [K10004; EC 7.4.2.1]
metQ (HDEF_0389): D-methionine transport protein (ABC superfamily, peri_bind) [K02073]
metI (HDEF_0388): D- and L-methionine transport protein (ABC superfamily, membrane) [K02072]
metN (HDEF_0387): D- and L-methionine transport protein (ABC superfamily, atp_bind) [K02071]
sapB (HDEF_2104): peptide transport protein (ABC superfamily, membrane) [K19227]
sapC (HDEF_2103): peptide transport protein (ABC superfamily, membrane) [K19228]
sapD (HDEF_2102): peptide transport protein (ABC superfamily, atp_bind) [K19229]
sapF (HDEF_2101): peptide transport protein (ABC superfamily, atp_bind) [K19230]
znuA (HDEF_0651): high-affinity Zn transport protein (ABC superfamily, peri_bind) [K09815]
znuB (HDEF_0649): high-affinity Zn transport protein (ABC superfamily, membrane) [K09816]
znuC (HDEF_0650): high-affinity Zn transport protein (ABC superfamily, atp_bind) [K09817; EC 7.2.2.20]
yfeA (HDEF_2126): chelated iron ABC transporter, periplasmic iron binding protein [K11604]
yfeC (HDEF_2124): chelated iron transport system membrane protein [K11605]
yfeD (HDEF_2123): chelated iron ABC transporter, permease protein [K11606]
yfeB (HDEF_2125): chelated iron ABC transporter, ATP-binding protein [K11607]
lolC (HDEF_0122): transport protein of outer membrane lipoproteins (ABC superfamily, membrane) [K09808]
lolE (HDEF_0124): transport protein of outer membrane lipoproteins (ABC superfamily, membrane) [K09808]
lolD (HDEF_0123): transport protein of outer membrane lipoproteins (ABC superfamily, atp_bind) [K09810; EC 7.6.2.-]
HDEF_0222: putative permease [K07091]
HDEF_0223: putative permease [K11720]
yhbG (HDEF_1944): putative transport protein (ABC superfamily, atp_bind) [K06861; EC 7.5.2.5]
ftsX (HDEF_2306): cell division protein for septal ring assimbly and stability [K09811]
ftsE (HDEF_2307): cell division protein for septal ring assimbly and stability [K09812]
msbA (HDEF_1204): lipid transport protein, flippase (ABC superfamily, membrane (N-terminal), atp_bind (C-terminal)) [K11085; EC 7.5.2.6]
HDEF_0268: putative ABC-type secretion protein [K12541]
HDEF_0539: ABC-type antimicrobial peptide transport system, permease [K05685; EC 7.6.2.-]
